MapMan bin: Solute transport > carrier-mediated transport > MFS superfamily > small solute transporter (BT1)
Species: Arabidopsis thaliana
Database: MapMan bin assignment (PLAZA 5.0)
Identifier: 24.2.2.5
Parent bin: Solute transport > carrier-mediated transport > MFS superfamily

Genes assigned to this bin (9):
- AT1G04570 (Major facilitator superfamily protein)
- AT1G64890 (Major facilitator superfamily protein)
- AT1G79710 (Major facilitator superfamily protein)
- AT2G32040 (Major facilitator superfamily protein)
- AT2G33280 (Major facilitator superfamily protein)
- AT5G10820 (Major facilitator superfamily protein)
- AT5G25040 (Major facilitator superfamily protein)
- AT5G25050 (Major facilitator superfamily protein)
- AT5G54860 (Major facilitator superfamily protein)
